A KEGG organism pathway
Organism: Brucella inopinata (Prokaryotes > Bacteria > Alphaproteobacteria > Brucella)
The steps and any description are KEGG's general ones. This genome's genes are matched to them by orthology.

[Reaction sequence 1]
Step 1: Propanoyl-CoA => (S)-Methylmalonyl-CoA. ATP + Propanoyl-CoA + HCO3- <=> ADP + Orthophosphate + (S)-Methylmalonyl-CoA (R01859, EC 6.4.1.3). Catalysed by propionyl-CoA carboxylase alpha subunit: BR141012304_11502; propionyl-CoA carboxylase beta subunit: BR141012304_11503.
Step 2: (S)-Methylmalonyl-CoA <=> (R)-Methylmalonyl-CoA. (R)-Methylmalonyl-CoA <=> (S)-Methylmalonyl-CoA (R02765, EC 5.1.99.1). Catalysed by methylmalonyl-CoA/ethylmalonyl-CoA epimerase: BR141012304_11836.
Step 3: (R)-Methylmalonyl-CoA <=> Succinyl-CoA (R00833, EC 5.4.99.2). Catalysed by methylmalonyl-CoA mutase: bhbA (BR141012304_11501).

[Further reactions]
- Propanoyl-CoA <=> Propenoyl-CoA. Electron-transferring flavoprotein + Propanoyl-CoA <=> Reduced electron-transferring flavoprotein + Propenoyl-CoA (R04432, EC 1.3.8.1). Catalysed by butyryl-CoA dehydrogenase: BR141012304_20283.
- Propenoyl-CoA <=> 3-Hydroxypropionyl-CoA. 3-Hydroxypropionyl-CoA <=> Propenoyl-CoA + H2O (R03045, EC 4.2.1.17). Catalysed by enoyl-CoA hydratase: BR141012304_10560, BR141012304_20730; 3-hydroxyacyl-CoA dehydrogenase / enoyl-CoA hydratase / 3-hydroxybutyryl-CoA epimerase: BR141012304_20600.
- 3-Oxopropanoate => Acetyl-CoA. 3-Oxopropanoate + CoA + NAD+ <=> Acetyl-CoA + CO2 + NADH + H+ (R00705, EC 1.2.1.18, 1.2.1.27). Catalysed by malonate-semialdehyde dehydrogenase (acetylating) / methylmalonate-semialdehyde dehydrogenase: BR141012304_10887.
- 3-Oxopropanoate => Acetyl-CoA. 3-Oxopropanoate + CoA + NADP+ <=> Acetyl-CoA + CO2 + NADPH + H+ (R00706, EC 1.2.1.18). Catalysed by malonate-semialdehyde dehydrogenase (acetylating) / methylmalonate-semialdehyde dehydrogenase: BR141012304_10887.
- (Z)-But-2-ene-1,2,3-tricarboxylate <=> (2S,3R)-3-Hydroxybutane-1,2,3-tricarboxylate. (2S,3R)-3-Hydroxybutane-1,2,3-tricarboxylate <=> (Z)-But-2-ene-1,2,3-tricarboxylate + H2O (R04425, EC 4.2.1.99). Catalysed by aconitate hydratase A / 2-methylisocitrate dehydratase: acnA (BR141012304_10467).
- (2S,3R)-3-Hydroxybutane-1,2,3-tricarboxylate <=> Succinate. (2S,3R)-3-Hydroxybutane-1,2,3-tricarboxylate <=> Pyruvate + Succinate (R00409, EC 4.1.3.30). Catalysed by isocitrate/methylisocitrate lyase: aceA (BR141012304_11082).
- Propanoyl-CoA <=> Propionyladenylate. Propionyladenylate + CoA <=> AMP + Propanoyl-CoA (R00926, EC 6.2.1.1, 6.2.1.17). Catalysed by acetyl-CoA synthetase: BR141012304_10905, BR141012304_20286; propionyl-CoA synthetase: BR141012304_10972.
- Propionyladenylate <=> Propanoate. ATP + Propanoate <=> Diphosphate + Propionyladenylate (R01354, EC 6.2.1.1, 6.2.1.17). Catalysed by acetyl-CoA synthetase: BR141012304_10905, BR141012304_20286; propionyl-CoA synthetase: BR141012304_10972.
- Thiamin diphosphate + 2-Oxobutanoate => 2-(alpha-Hydroxypropyl)thiamine diphosphate. 2-Oxobutanoate + Thiamin diphosphate <=> 2-(alpha-Hydroxypropyl)thiamine diphosphate + CO2 (R10996, EC 1.2.4.4). Catalysed by 2-oxoisovalerate dehydrogenase E1 component subunit alpha: BR141012304_20455; 2-oxoisovalerate dehydrogenase E1 component subunit beta: BR141012304_20456; 2-oxoisovalerate dehydrogenase E1 component: BR141012304_21011.
- 2-(alpha-Hydroxypropyl)thiamine diphosphate + Enzyme N6-(lipoyl)lysine <=> Enzyme N6-(S-propyldihydrolipoyl)lysine + Thiamin diphosphate (R10997, EC 1.2.4.4). Catalysed by 2-oxoisovalerate dehydrogenase E1 component subunit alpha: BR141012304_20455; 2-oxoisovalerate dehydrogenase E1 component subunit beta: BR141012304_20456; 2-oxoisovalerate dehydrogenase E1 component: BR141012304_21011.
- Enzyme N6-(S-propyldihydrolipoyl)lysine => Enzyme N6-(dihydrolipoyl)lysine + Propanoyl-CoA. Propanoyl-CoA + Enzyme N6-(dihydrolipoyl)lysine <=> CoA + Enzyme N6-(S-propyldihydrolipoyl)lysine (R10998, EC 2.3.1.168). Catalysed by 2-oxoisovalerate dehydrogenase E2 component (dihydrolipoyl transacylase): BR141012304_20457.
- Enzyme N6-(dihydrolipoyl)lysine => Enzyme N6-(lipoyl)lysine. Enzyme N6-(dihydrolipoyl)lysine + NAD+ <=> Enzyme N6-(lipoyl)lysine + NADH + H+ (R07618, EC 1.8.1.4). Catalysed by dihydrolipoyl dehydrogenase: BR141012304_10805, BR141012304_11725, BR141012304_20458.
- Propanoate <=> Propanoyl-CoA. Acetyl-CoA + Propanoate <=> Acetate + Propanoyl-CoA (R00928, EC 2.8.3.1). Catalysed by propionate CoA-transferase: BR141012304_10686.
- Propanoate <=> Propanoyl phosphate. ATP + Propanoate <=> ADP + Propanoyl phosphate (R01353, EC 2.7.2.1). Catalysed by acetate kinase: ackA (BR141012304_20220).
- 3-Oxopropanoate <=> beta-Alanine. L-Alanine + 3-Oxopropanoate <=> Pyruvate + beta-Alanine (R00907, EC 2.6.1.18). Catalysed by beta-alanine--pyruvate transaminase: BR141012304_20092.
- Acetyl-CoA => Malonyl-CoA. ATP + Acetyl-CoA + HCO3- <=> ADP + Orthophosphate + Malonyl-CoA (R00742, EC 6.4.1.2). Catalysed by acetyl-CoA carboxylase, biotin carboxylase subunit: BR141012304_11754; acetyl-CoA carboxylase carboxyl transferase subunit alpha: accA (BR141012304_10697); acetyl-CoA carboxylase carboxyl transferase subunit beta: accD (BR141012304_10634); acetyl-CoA carboxylase biotin carboxyl carrier protein: accB1 (BR141012304_11752).
- (S)-Methylmalonate semialdehyde => Propanoyl-CoA. (S)-Methylmalonate semialdehyde + CoA + NAD+ <=> Propanoyl-CoA + CO2 + NADH + H+ (R00935, EC 1.2.1.27). Catalysed by malonate-semialdehyde dehydrogenase (acetylating) / methylmalonate-semialdehyde dehydrogenase: BR141012304_10887.
- Succinate <=> Succinyl-CoA. ATP + Succinate + CoA <=> ADP + Orthophosphate + Succinyl-CoA (R00405, EC 6.2.1.5). Catalysed by succinyl-CoA synthetase alpha subunit: sucD (BR141012304_10799); succinyl-CoA synthetase beta subunit: sucC (BR141012304_10798).
- Glycerone phosphate => Methylglyoxal. Glycerone phosphate <=> Methylglyoxal + Orthophosphate (R01016, EC 4.2.3.3). Catalysed by methylglyoxal synthase: mgsA (BR141012304_20824).
- (S)-Lactate <=> Lactoyl-CoA. Lactoyl-CoA + Propanoate <=> (S)-Lactate + Propanoyl-CoA (R01449, EC 2.8.3.1). Catalysed by propionate CoA-transferase: BR141012304_10686.

The pathway described above: Propanoate metabolism - Brucella inopinata
KEGG pathway bio00640
Class: Metabolism > Carbohydrate metabolism

[Modules complete in this genome]
- Propanoyl-CoA metabolism, propanoyl-CoA => succinyl-CoA (M00741)
